Organism: Aquilegia oxysepala
Source: MapMan bin assignment (PLAZA 5.0)

Genes assigned to this bin (4):
Aqoxy3G00370, Aqoxy3G03915, Aqoxy4G02710, Aqoxy5G04357

MapMan bin: RNA biosynthesis > transcriptional regulation > B3  transcription factor superfamily > transcription factor (RAV/NGATHA)
Identifier: 15.5.5.3
Parent bin: RNA biosynthesis > transcriptional regulation > B3  transcription factor superfamily
